Organism: Streptomonospora nanhaiensis. Proteins placed by automatic annotation (unreviewed entries).

Sub-pathway: GMP from XMP (L-Gln route)
Step 1 of 1: GMP synthase (glutamine-hydrolyzing) (EC 6.3.5.2). Genes: guaA (HNR12_003872, A0A853BS93)
  XMP + L-glutamine + ATP + H2O = GMP + L-glutamate + AMP + diphosphate + 2 H(+) [RHEA:11680]

Pathway: GMP biosynthesis (purine metabolism) in Streptomonospora nanhaiensis.
